Isopentenyl diphosphate biosynthesis via DXP pathway in Sphingomonas hengshuiensis

Class: Isoprenoid biosynthesis. Proteins placed by automatic annotation (unreviewed entries).

Sub-pathway: isopentenyl diphosphate from 1-deoxy-D-xylulose 5-phosphate
Step 1 of 6: 1-deoxy-D-xylulose-5-phosphate reductoisomerase (EC 1.1.1.267). Genes: dxr (TS85_07165, A0A7U4J7D7)
  2-C-methyl-D-erythritol 4-phosphate + NADP(+) = 1-deoxy-D-xylulose 5-phosphate + NADPH + H(+) [RHEA:13717]
Step 3 of 6: 4-(cytidine 5'-diphospho)-2-C-methyl-D-erythritol kinase (EC 2.7.1.148). Genes: ispE (TS85_06110, A0A7U4J796)
  4-CDP-2-C-methyl-D-erythritol + ATP = 4-CDP-2-C-methyl-D-erythritol 2-phosphate + ADP + H(+) [RHEA:18437]
Step 4 of 6: 2-C-methyl-D-erythritol 2,4-cyclodiphosphate synthase (EC 4.6.1.12); 2-C-methyl-D-erythritol 4-phosphate cytidylyltransferase (EC 2.7.7.60). Genes: ispDF (TS85_07320, A0A7U4LEN4)
  4-CDP-2-C-methyl-D-erythritol 2-phosphate = 2-C-methyl-D-erythritol 2,4-cyclic diphosphate + CMP [RHEA:23864]
  2-C-methyl-D-erythritol 4-phosphate + CTP + H(+) = 4-CDP-2-C-methyl-D-erythritol + diphosphate [RHEA:13429]
Step 5 of 6: (E)-4-hydroxy-3-methylbut-2-enyl-diphosphate synthase (flavodoxin) (EC 1.17.7.3). Genes: ispG (TS85_16335, A0A7U4JA45)
  (2E)-4-hydroxy-3-methylbut-2-enyl diphosphate + oxidized [flavodoxin] + H2O + 2 H(+) = 2-C-methyl-D-erythritol 2,4-cyclic diphosphate + reduced [flavodoxin] [RHEA:43604]
Step 6 of 6: 4-hydroxy-3-methylbut-2-enyl diphosphate reductase (EC 1.17.7.4). Genes: ispH (TS85_02525, A0A7U5CUQ9)
  isopentenyl diphosphate + 2 oxidized [2Fe-2S]-[ferredoxin] + H2O = (2E)-4-hydroxy-3-methylbut-2-enyl diphosphate + 2 reduced [2Fe-2S]-[ferredoxin] + 2 H(+) [RHEA:24488]
  dimethylallyl diphosphate + 2 oxidized [2Fe-2S]-[ferredoxin] + H2O = (2E)-4-hydroxy-3-methylbut-2-enyl diphosphate + 2 reduced [2Fe-2S]-[ferredoxin] + 2 H(+) [RHEA:24825]
Step 6 of 6: 4-hydroxy-3-methylbut-2-enyl diphosphate reductase (EC 1.17.7.4). Genes: ispH (TS85_22855, A0A7U5CVC3)
  dimethylallyl diphosphate + 2 oxidized [2Fe-2S]-[ferredoxin] + H2O = (2E)-4-hydroxy-3-methylbut-2-enyl diphosphate + 2 reduced [2Fe-2S]-[ferredoxin] + 2 H(+) [RHEA:24825]
  isopentenyl diphosphate + 2 oxidized [2Fe-2S]-[ferredoxin] + H2O = (2E)-4-hydroxy-3-methylbut-2-enyl diphosphate + 2 reduced [2Fe-2S]-[ferredoxin] + 2 H(+) [RHEA:24488]
